Regulon: LOC105044363 targets
Species: Elaeis guineensis
Database: PlantRegMap
Product: transcription factor PCL1
Method: promoter scan with the factor's binding motif, no further support

Genes with the motif in their promoter (240):
LOC105056354, LOC105036093, LOC105051426, TRNAM-CAU, LOC105032383, LOC105038719, LOC105059838, TRNAR-UCG, LOC105038986, LOC105057982, LOC105043500, LOC105048762, LOC105034761, LOC105057375, LOC105045963, LOC105047282, LOC105032308, LOC105050115, LOC105037558, LOC105036182, LOC105046158, LOC105058695, LOC105039750, LOC105034768, LOC105050383,
trnV-UAC, LOC105046815, LOC105060857, LOC105058261, LOC105050621, LOC105051530, LOC105046314, LOC105034481, LOC105042582, LOC105046561, LOC105037582, LOC105040729, LOC105035986, LOC105061430, LOC105054148, LOC105032736, LOC105040955, LOC105045629, LOC105049560, LOC105059810, LOC105044145, LOC105038693, LOC105043067, LOC105056588, LOC105061268,
LOC105042593, LOC105034207, LOC105035734, LOC105039155, LOC105061396, LOC105033801, LOC105044513, LOC105032743, LOC105057859, LOC105048732, LOC105050474, LOC105045900, LOC105044907, LOC105057714, LOC105055811, LOC105052226, LOC105042611, LOC105036273, LOC105037891, LOC105045004, LOC105043199, LOC105054132, LOC105061472, LOC105042137, LOC105051416,
LOC105061460, LOC105033204, LOC105039438, LOC105051111, LOC105034267, LOC105038311, LOC105040119, LOC105047749, LOC105043390, LOC105033629, LOC105049169, LOC105051681, LOC105056756, LOC105057173, LOC105043154, LOC105049235, LOC105034474, LOC105058920, LOC105033072, LOC105032011, LOC105059179, LOC105033635, LOC105038348, LOC105046932, LOC105034359,
LOC105035467, LOC105054227, LOC105054366, LOC105040486, LOC105034286, LOC105041108, LOC105038736, LOC105044140, LOC105043589, LOC105053213, LOC105038671, LOC105044163, LOC105038050, LOC105056712, LOC105056618, LOC105046029, LOC105050226, LOC105045643, LOC105037725, LOC105061400, LOC105056937, LOC105034594, LOC105052785, LOC105035184, LOC105053423,
LOC105042159, LOC105032283, LOC105051193, LOC105059648, LOC105038772, LOC105048066, TRNAK-CUU, LOC105056786, LOC105050268, LOC105049587, LOC105047639, LOC105039527, LOC105056945, LOC105060695, LOC105032712, LOC105059592, LOC105049422, LOC105052332, LOC105034104, LOC105051926, LOC105032412, LOC105048432, LOC105033441, LOC105040310, LOC105044960,
LOC105050909, LOC105052316, LOC105059591, LOC105048364, LOC105061191, LOC105053521, LOC105055680, LOC105058925, LOC105058720, LOC105038681, LOC105057781, LOC105050544, LOC105050045, LOC105040445, LOC105045006, LOC105052538, LOC105040417, LOC105051372, LOC105060514, LOC105033301, LOC105049625, LOC105056254, LOC105060977, LOC105035295, LOC105036566,
LOC105042201, LOC105046300, LOC105040291, LOC105047364, LOC105043796, LOC105053359, LOC105038548, LOC105044160, LOC105043065, LOC105031985, LOC105054541, LOC105040710, LOC105037477, LOC105057244, LOC105054624, LOC105055663, LOC105046637, LOC105051836, LOC105043157, LOC105054396, TRNAE-CUC, LOC105039027, LOC105047132, LOC105039123, LOC105034931,
LOC105046397, LOC105038836, LOC105056807, LOC105060656, LOC105045440, LOC105041166, LOC105053404, LOC105060740, LOC105051776, LOC105057788, LOC105035852, LOC105056817, LOC105045350, LOC105049942, LOC105032214, LOC105059051, LOC105057426, LOC105047008, LOC105055084, LOC105034746, LOC105038709, LOC105042431, LOC105032845, LOC105040990, LOC105058435,
LOC105061088, LOC105061441, LOC105043197, LOC105051854, LOC105048988, TRNAA-CGC, LOC105052349, LOC105056167, LOC105051235, LOC105033394, LOC105040287, LOC105045776, LOC105035288, LOC105043474, LOC105046180
